Path2Models BMID000000142614: Sesquiterpenoid and triterpenoid biosynthesis
Organism: Cryptococcus gattii serotype B (strain WM276 / ATCC MYA-4071)
3 reactions and 2 genes.
The model assigns no subsystems; reactions are grouped by the KEGG pathway of their KEGG reaction, so a group may be only a fragment of its pathway. Arrows are two-way because the pipeline did not curate directions.

reaction | equation | compartment | EC | gene rule | PMID
farnesyl-diphosphate:farnesyl-diphosphate farnesyltransferase | 2 Farnesyl diphosphate <-> diphosphate(3-) + presqualene diphosphate | intracellular | 2.5.1.-, 2.5.1.103, 2.5.1.21, 2.5.1.96 | CGB_C8220W | -
presqualene-diphosphate diphosphate-lyase (reducing, squalene-forming) | H(+) + presqualene diphosphate + NADPH <-> diphosphate(3-) + squalene + NADP(+) | intracellular | 1.3.1.-, 1.3.1.96, 2.5.1.21 | CGB_C8220W | -
squalene,NADPH:oxygen oxidoreductase (2,3-epoxidizing) | H(+) + squalene + dioxygen + NADPH <-> (S)-2,3-epoxysqualene + H2O + NADP(+) | intracellular | 1.14.13.132, 1.14.99.7 | CGB_I0350C | -

Genes: CGB_C8220W, CGB_I0350C